Organism: Aspergillus tamarii. Proteins placed by automatic annotation (unreviewed entries).

Sub-pathway: (R)-pantoate from 3-methyl-2-oxobutanoate
Step 1 of 2: 3-methyl-2-oxobutanoate hydroxymethyltransferase (EC 2.1.2.11). Genes: BDV40DRAFT_311178 (A0A5N6UZL0), BDV40DRAFT_5183 (A0A5N6V6F2)
  (6R)-5,10-methylene-5,6,7,8-tetrahydrofolate + 3-methyl-2-oxobutanoate + H2O = 2-dehydropantoate + (6S)-5,6,7,8-tetrahydrofolate [RHEA:11824]

Sub-pathway: (R)-pantothenate from (R)-pantoate and beta-alanine
Step 1 of 1: pantoate--beta-alanine ligase (AMP-forming) (EC 6.3.2.1). Genes: BDV40DRAFT_273514 (A0A5N6ULK8)
  (R)-pantoate + beta-alanine + ATP = (R)-pantothenate + AMP + diphosphate + H(+) [RHEA:10912]

Pathway: (R)-pantothenate biosynthesis (cofactor biosynthesis) in Aspergillus tamarii.
